L-kynurenine degradation in Rhizorhabdus histidinilytica

Class: Amino-acid degradation. Proteins placed by automatic annotation (unreviewed entries).

Sub-pathway: L-alanine and anthranilate from L-kynurenine
Step 1 of 1: kynureninase (EC 3.7.1.3). Genes: kynU (SAMN06295920_11348, A0A1T5GAS1)
  3-hydroxy-L-kynurenine + H2O = 3-hydroxyanthranilate + L-alanine + H(+) [RHEA:25143]
  L-kynurenine + H2O = anthranilate + L-alanine + H(+) [RHEA:16813]
